# Tyrosine metabolism - Barrientosiimonas endolithica
KEGG pathway bei00350
Organism: Barrientosiimonas endolithica (Prokaryotes > Bacteria > Actinomycetota > Barrientosiimonas)
Projected from a reference pathway through KEGG orthologs, so not all of it need apply to this organism.
Class: Metabolism > Amino acid metabolism

## Tyrosine degradation, tyrosine => homogentisate (module M00044, partly present)
1. L-Tyrosine <=> 3-(4-Hydroxyphenyl)pyruvate. L-Tyrosine + 2-Oxoglutarate <=> 3-(4-Hydroxyphenyl)pyruvate + L-Glutamate (R00734, EC 2.6.1.9). Catalysed by histidinol-phosphate aminotransferase: GCM100_00250, hisC (GCM100_20330), GCM100_38580.
2. 3-(4-Hydroxyphenyl)pyruvate => Homogentisate. 3-(4-Hydroxyphenyl)pyruvate + Oxygen <=> Homogentisate + CO2 (R02521, EC 1.13.11.27). Catalysed by 4-hydroxyphenylpyruvate dioxygenase: GCM100_24200.
3. Homogentisate => 4-Maleylacetoacetate. Homogentisate + Oxygen <=> 4-Maleylacetoacetate (R02519, EC 1.13.11.5). Catalysed by homogentisate 1,2-dioxygenase: GCM100_23950.
4. 4-Maleylacetoacetate => 4-Fumarylacetoacetate. Reaction R03181. No gene is listed for this step.
5. 4-Fumarylacetoacetate => Acetoacetate + Fumarate. Acetoacetate + Fumarate <=> 4-Fumarylacetoacetate + H2O (R01364, EC 3.7.1.2). Catalysed by fumarylacetoacetase: GCM100_23980.

## Further reactions
- 2,5-Dihydroxybenzoate => Maleylpyruvate. 2,5-Dihydroxybenzoate + Oxygen <=> Maleylpyruvate (R02656, EC 1.13.11.4). Catalysed by gentisate 1,2-dioxygenase: GCM100_13870.
- Maleylpyruvate <=> 3-Fumarylpyruvate (R03868, EC 5.2.1.4). Catalysed by maleylpyruvate isomerase: GCM100_13850.
- 3-Fumarylpyruvate => Pyruvate + Fumarate. 3-Fumarylpyruvate + H2O <=> Fumarate + Pyruvate (R01085, EC 3.7.1.5). Catalysed by acylpyruvate hydrolase: GCM100_13860.
- Succinate semialdehyde => Succinate. Succinate semialdehyde + NAD+ + H2O <=> Succinate + NADH + H+ (R00713, EC 1.2.1.16). Catalysed by succinate-semialdehyde dehydrogenase / glutarate-semialdehyde dehydrogenase: gabD (GCM100_22700), GCM100_24160, GCM100_27950.
- Succinate semialdehyde => Succinate. Succinate semialdehyde + NADP+ + H2O <=> Succinate + NADPH + H+ (R00714, EC 1.2.1.16, 1.2.1.79). Catalysed by succinate-semialdehyde dehydrogenase / glutarate-semialdehyde dehydrogenase: gabD, GCM100_24160, GCM100_27950.
